MapMan bin: Vesicle trafficking > post-Golgi trafficking > vacuolar protein sorting
Species: Cardamine hirsuta
Database: MapMan bin assignment (PLAZA 5.0)
Identifier: 22.3.3
Parent bin: Vesicle trafficking > post-Golgi trafficking
Child terms with annotated genes: Vesicle trafficking > post-Golgi trafficking > vacuolar protein sorting > lytic vacuole sorting receptor (VSR) (8); Vesicle trafficking > post-Golgi trafficking > vacuolar protein sorting > storage vacuole sorting receptor (RMR) (4); Vesicle trafficking > post-Golgi trafficking > vacuolar protein sorting > regulatory factor (COV1) (4)

Vesicle trafficking > post-Golgi trafficking > vacuolar protein sorting > lytic vacuole sorting receptor (VSR) (8):
CARHR123610 CARHR129110 CARHR030390 CARHR286440 CARHR286430 CARHR162720 CARHR226950 CARHR289400

Vesicle trafficking > post-Golgi trafficking > vacuolar protein sorting > storage vacuole sorting receptor (RMR) (4):
CARHR064800 CARHR034430 CARHR281580 CARHR260430

Vesicle trafficking > post-Golgi trafficking > vacuolar protein sorting > regulatory factor (COV1) (4):
CARHR035290, CARHR100920, CARHR109050, CARHR110640
